Organism: Olea europaea
Source: MapMan bin assignment (PLAZA 5.0)

Genes assigned to this bin (5):
Oeu029006.1, Oeu045098.1, Oeu049489.1, Oeu029005.1, Oeu049488.1

MapMan bin: Lipid metabolism > phytosterol biosynthesis > plant sterol pathway > sterol C-24 methyltransferase
Identifier: 5.5.1.1
Parent bin: Lipid metabolism > phytosterol biosynthesis > plant sterol pathway
